Lelliottia_amnigena_S30_bc30_testmultiplegenomes (TheMEMOLab/SalmonMicrobialGenomeAtlas_SMGA): Reactions with no subsystem (part 2 of 4)
Organism: Lelliottia amnigena
377 reactions and 308 genes.

- H+ + Nicotinamide adenine dinucleotide phosphate - reduced + 3ooctdecACP ⇌ Nicotinamide adenine dinucleotide phosphate + 3hoctdecACP in the cytosol. 3 Hydroxyoctodecanoyl ACP NADP plus oxidoreductase (EC 1.1.1.0), encoded by Lelliottia_amnigena_S30_bc30__testmultiplegenomes.RAST.CDS.486.
- 3hoctdecACP ⇌ H2O + Trans-octadec-2-enoyl-[acyl-carrier protein] in the cytosol. trans Octodec 2 enoyl ACP hydro lyase (EC 4.2.1.0), encoded by Lelliottia_amnigena_S30_bc30__testmultiplegenomes.RAST.CDS.1335.
- (R)-3-Hydroxyoctadecanoyl-[acyl-carrier protein] ⇌ H2O + Trans-octadec-2-enoyl-[acyl-carrier protein] in the cytosol. 3 hydroxyacyl acyl carrier protein dehydratase n C18 0 (EC 4.2.1.61), encoded by Lelliottia_amnigena_S30_bc30__testmultiplegenomes.RAST.CDS.1335.
- H+ + Nicotinamide adenine dinucleotide - reduced + Trans-octadec-2-enoyl-[acyl-carrier protein] ⇌ Nicotinamide adenine dinucleotide + Octadecanoyl-ACP (n-C18:0ACP) in the cytosol. enoyl acyl carrier protein reductase NADH n C18 0 (EC 1.3.1.9), encoded by Lelliottia_amnigena_S30_bc30__testmultiplegenomes.RAST.CDS.4371.
- H+ + Glycerol 3-phosphate + Octadecanoyl-ACP (n-C18:0ACP) → ACP + 1-octadecanoyl-sn-glycerol 3-phosphate in the cytosol. glycerol 3 phosphate acyltransferase C18 0 (EC 2.3.1.15), encoded by Lelliottia_amnigena_S30_bc30__testmultiplegenomes.RAST.CDS.1851.
- H2O + 1-octadecanoyl-sn-glycerol 3-phosphate ⇌ H+ + Glycerol 3-phosphate + Octadecanoate (n-C18:0) in the cytosol. Lysophospholipase L1 2 acylglycerophosphotidate n C18 0 periplasm (EC 3.1.1.5), encoded by Lelliottia_amnigena_S30_bc30__testmultiplegenomes.RAST.CDS.2341 or Lelliottia_amnigena_S30_bc30__testmultiplegenomes.RAST.CDS.2342.
- 2 H+ + Glycerol 3-phosphate + Palmitoyl-ACP (n-C16:0ACP) → ACP + 1-hexadecanoyl-sn-glycerol 3-phosphate in the cytosol. glycerol 3 phosphate acyltransferase C16 0 (EC 2.3.1.15), encoded by Lelliottia_amnigena_S30_bc30__testmultiplegenomes.RAST.CDS.1851 or Lelliottia_amnigena_S30_bc30__testmultiplegenomes.RAST.CDS.485.
- H2O + 1-hexadecanoyl-sn-glycerol 3-phosphate ⇌ 2 H+ + Glycerol 3-phosphate + Hexadecanoate (n-C16:0) in the cytosol. Lysophospholipase L1 2 acylglycerophosphotidate n C16 0 periplasm (EC 3.1.1.5), encoded by Lelliottia_amnigena_S30_bc30__testmultiplegenomes.RAST.CDS.2342 or Lelliottia_amnigena_S30_bc30__testmultiplegenomes.RAST.CDS.2341.
- 2 H+ + Glycerol 3-phosphate + Cis-hexadec-9-enoyl-[acyl-carrier protein] (n-C16:1) → ACP + 1-hexadec-9-enoyl-sn-glycerol 3-phosphate in the cytosol. glycerol 3 phosphate acyltransferase C16 1 (EC 2.3.1.15), encoded by Lelliottia_amnigena_S30_bc30__testmultiplegenomes.RAST.CDS.1851.
- H2O + 1-hexadec-9-enoyl-sn-glycerol 3-phosphate ⇌ 2 H+ + Glycerol 3-phosphate + Hexadecenoate (n-C16:1) in the cytosol. Lysophospholipase L1 2 acylglycerophosphotidate n C16 1 periplasm (EC 3.1.1.5), encoded by Lelliottia_amnigena_S30_bc30__testmultiplegenomes.RAST.CDS.2341 or Lelliottia_amnigena_S30_bc30__testmultiplegenomes.RAST.CDS.2342.
- 2 H+ + Glycerol 3-phosphate + Cis-octadec-11-enoyl-[acyl-carrier protein] (n-C18:1) → ACP + 1-octadec-11-enoyl-sn-glycerol 3-phosphate in the cytosol. glycerol 3 phosphate acyltransferase C18 1 (EC 2.3.1.15), encoded by Lelliottia_amnigena_S30_bc30__testmultiplegenomes.RAST.CDS.1851.
- H+ + 1-octadec-11-enoyl-sn-glycerol 3-phosphate + Cis-octadec-11-enoyl-[acyl-carrier protein] (n-C18:1) → ACP + 1,2-dioctadec-11-enoyl-sn-glycerol 3-phosphate in the cytosol. 1 octadec 7 enoyl sn glycerol 3 phosphate O acyltransferase n C18 1 (EC 2.3.1.51), encoded by Lelliottia_amnigena_S30_bc30__testmultiplegenomes.RAST.CDS.2911.
- ATP + ACP + Hexadecenoate (n-C16:1) → 2 H+ + Diphosphate + AMP + Cis-hexadec-9-enoyl-[acyl-carrier protein] (n-C16:1) in the cytosol. acyl acyl carrier protein synthetase n C16 1 (EC 6.2.1.20), encoded by Lelliottia_amnigena_S30_bc30__testmultiplegenomes.RAST.CDS.3100 or Lelliottia_amnigena_S30_bc30__testmultiplegenomes.RAST.CDS.485 or Lelliottia_amnigena_S30_bc30__testmultiplegenomes.RAST.CDS.3100.
- ATP + ACP + Octanoate (n-C8:0) → H+ + Diphosphate + AMP + Octanoyl-ACP (n-C8:0ACP) in the cytosol. RXN 5741c (EC 6.2.1.20, 6.2.1.47), encoded by Lelliottia_amnigena_S30_bc30__testmultiplegenomes.RAST.CDS.3100 or Lelliottia_amnigena_S30_bc30__testmultiplegenomes.RAST.CDS.3100.
- ATP + 1,2-Diacyl-sn-glycerol (dioctadec-11-enoyl, n-C18:1) ⇌ ADP + 1,2-dioctadec-11-enoyl-sn-glycerol 3-phosphate in the cytosol. diacylglycerol kinase n C18 1 (EC 2.7.1.107), encoded by Lelliottia_amnigena_S30_bc30__testmultiplegenomes.RAST.CDS.1850.
- CTP + 1,2-dioctadec-11-enoyl-sn-glycerol 3-phosphate → H+ + Diphosphate + CDP-1,2-dioctadec-11-enoylglycerol in the cytosol. CDP diacylglycerol synthetase n C18 1 (EC 2.7.7.41), encoded by Lelliottia_amnigena_S30_bc30__testmultiplegenomes.RAST.CDS.1340.
- H2O + CDP-1,2-dioctadec-11-enoylglycerol → H+ + CMP + 1,2-dioctadec-11-enoyl-sn-glycerol 3-phosphate in the cytosol. CDP Diacylglycerol pyrophostatase n C18 1 (EC 3.6.1.26), encoded by Lelliottia_amnigena_S30_bc30__testmultiplegenomes.RAST.CDS.2250.
- Glycerol 3-phosphate + CDP-1,2-dioctadec-11-enoylglycerol ⇌ CMP + Phosphatidylglycerophosphate (dioctadec-11-enoyl, n-C18:1) in the cytosol. Phosphatidylglycerol synthase n C18 1 (EC 2.7.8.5), encoded by Lelliottia_amnigena_S30_bc30__testmultiplegenomes.RAST.CDS.4026.
- H2O + Phosphatidylglycerophosphate (dioctadec-11-enoyl, n-C18:1) → H+ + Phosphate + Phosphatidylglycerol (dioctadec-11-enoyl, n-C18:1) in the cytosol. phosphatidylglycerol phosphate phosphatase periplasm n C18 1 (EC 3.1.3.27), encoded by Lelliottia_amnigena_S30_bc30__testmultiplegenomes.RAST.CDS.4355.
- L-Serine + CDP-1,2-dioctadec-11-enoylglycerol → 2 H+ + CMP + Phosphatidylserine (dioctadec-11-enoyl, n-C18:1) in the cytosol. Phosphatidylserine syntase n C18 1 (EC 2.7.8.8), encoded by Lelliottia_amnigena_S30_bc30__testmultiplegenomes.RAST.CDS.3379.
- 2 H+ + Phosphatidylserine (dioctadec-11-enoyl, n-C18:1) → CO2 + Phosphatidylethanolamine (dioctadec-11-enoyl, n-C18:1) in the cytosol. Phosphatidylserine decarboxylase n C18 1 (EC 4.1.1.65), encoded by Lelliottia_amnigena_S30_bc30__testmultiplegenomes.RAST.CDS.1743.
- H2O + 1-octadec-11-enoyl-sn-glycerol 3-phosphate ⇌ 2 H+ + Glycerol 3-phosphate + Octadecenoate (n-C18:1) in the cytosol. Lysophospholipase L1 2 acylglycerophosphotidate n C18 1 periplasm (EC 3.1.1.5), encoded by Lelliottia_amnigena_S30_bc30__testmultiplegenomes.RAST.CDS.2341 or Lelliottia_amnigena_S30_bc30__testmultiplegenomes.RAST.CDS.2342.
- Glycerol 3-phosphate + Menaquinone 8 → Dihydroxyacetone phosphate + Menaquinol 8 in the cytosol. glycerol 3 phosphate dehydrogenase menaquinone 8 (EC 1.1.99.5), encoded by Lelliottia_amnigena_S30_bc30__testmultiplegenomes.RAST.CDS.2496 or (Lelliottia_amnigena_S30_bc30__testmultiplegenomes.RAST.CDS.3642 and Lelliottia_amnigena_S30_bc30__testmultiplegenomes.RAST.CDS.3641).
- H2O + Dihydroxyacetone phosphate → Phosphate + Dihydroxyacetone in the cytosol. Glycerone phosphate phosphohydrolase (EC 3.1.3.1, 3.1.3.2), encoded by Lelliottia_amnigena_S30_bc30__testmultiplegenomes.RAST.CDS.1244.
- Menaquinol 8 + Dimethyl sulfoxide ⇌ H2O + Menaquinone 8 + Dimethyl sulfide in the cytosol. Dimethyl sulfoxide reductase Menaquinol 8, encoded by Lelliottia_amnigena_S30_bc30__testmultiplegenomes.RAST.CDS.689 or Lelliottia_amnigena_S30_bc30__testmultiplegenomes.RAST.CDS.687 or Lelliottia_amnigena_S30_bc30__testmultiplegenomes.RAST.CDS.688.
- 2-Demethylmenaquinol 8 + Dimethyl sulfoxide ⇌ H2O + Dimethyl sulfide + 2-Demethylmenaquinone 8 in the cytosol. Dimethyl sulfoxide reductase Demethylmenaquinol 8, encoded by Lelliottia_amnigena_S30_bc30__testmultiplegenomes.RAST.CDS.689 or Lelliottia_amnigena_S30_bc30__testmultiplegenomes.RAST.CDS.687 or Lelliottia_amnigena_S30_bc30__testmultiplegenomes.RAST.CDS.688.
- Fumarate + 2-Demethylmenaquinol 8 ⇌ Succinate + 2-Demethylmenaquinone 8 in the cytosol. fumarate reductase (EC 1.3.99.1), encoded by Lelliottia_amnigena_S30_bc30__testmultiplegenomes.RAST.CDS.877 and Lelliottia_amnigena_S30_bc30__testmultiplegenomes.RAST.CDS.876 and Lelliottia_amnigena_S30_bc30__testmultiplegenomes.RAST.CDS.1749 and Lelliottia_amnigena_S30_bc30__testmultiplegenomes.RAST.CDS.1748.
- H+ + Nicotinamide adenine dinucleotide - reduced + 2-Demethylmenaquinone 8 → Nicotinamide adenine dinucleotide + 2-Demethylmenaquinol 8 in the cytosol. quinone reductase (EC 1.6.5.2, 1.6.5.3), encoded by Lelliottia_amnigena_S30_bc30__testmultiplegenomes.RAST.CDS.467 or Lelliottia_amnigena_S30_bc30__testmultiplegenomes.RAST.CDS.4522.
- H+ + 2-Demethylmenaquinol 8 + Trimethylamine N-oxide ⇌ H2O + 2-Demethylmenaquinone 8 + Trimethylamine in the cytosol. Trimethylamine N oxide reductase demethylmenaquinol 8, encoded by Lelliottia_amnigena_S30_bc30__testmultiplegenomes.RAST.CDS.689 or Lelliottia_amnigena_S30_bc30__testmultiplegenomes.RAST.CDS.687 or Lelliottia_amnigena_S30_bc30__testmultiplegenomes.RAST.CDS.688.
- H+ + Succinate + L-Cystathionine ⇌ L-Cysteine + O-Succinyl-L-homoserine in the cytosol. R02508 (EC 2.5.1.48), encoded by Lelliottia_amnigena_S30_bc30__testmultiplegenomes.RAST.CDS.2270.
- H2O + glycys ⇌ Glycine + L-Cysteine in the cytosol. Gly Cys aminopeptidase (EC 3.4.11.2), encoded by (Lelliottia_amnigena_S30_bc30__testmultiplegenomes.RAST.CDS.1348 or Lelliottia_amnigena_S30_bc30__testmultiplegenomes.RAST.CDS.598) or Lelliottia_amnigena_S30_bc30__testmultiplegenomes.RAST.CDS.767 or Lelliottia_amnigena_S30_bc30__testmultiplegenomes.RAST.CDS.646 or (Lelliottia_amnigena_S30_bc30__testmultiplegenomes.RAST.CDS.3477 or Lelliottia_amnigena_S30_bc30__testmultiplegenomes.RAST.CDS.2704) or Lelliottia_amnigena_S30_bc30__testmultiplegenomes.RAST.CDS.767 or Lelliottia_amnigena_S30_bc30__testmultiplegenomes.RAST.CDS.3435.
- H2O + L glycinylglutamate ⇌ L-Glutamate + Glycine in the cytosol. methionyl aminopeptidase, encoded by (Lelliottia_amnigena_S30_bc30__testmultiplegenomes.RAST.CDS.1348 or Lelliottia_amnigena_S30_bc30__testmultiplegenomes.RAST.CDS.598) or Lelliottia_amnigena_S30_bc30__testmultiplegenomes.RAST.CDS.767 or Lelliottia_amnigena_S30_bc30__testmultiplegenomes.RAST.CDS.646 or (Lelliottia_amnigena_S30_bc30__testmultiplegenomes.RAST.CDS.3477 or Lelliottia_amnigena_S30_bc30__testmultiplegenomes.RAST.CDS.2704) or Lelliottia_amnigena_S30_bc30__testmultiplegenomes.RAST.CDS.767 or Lelliottia_amnigena_S30_bc30__testmultiplegenomes.RAST.CDS.3435.
- ATP + L-Glutamate + 10-Formyltetrahydrofolate → H+ + ADP + Phosphate + 10-Formyltetrahydrofolyl L-glutamate in the cytosol. 10 Formyltetrahydrofolate L glutamate ligase ADP forming (EC 6.3.2.12, 6.3.2.17), encoded by (Lelliottia_amnigena_S30_bc30__testmultiplegenomes.RAST.CDS.3577 or Lelliottia_amnigena_S30_bc30__testmultiplegenomes.RAST.CDS.3576) and (Lelliottia_amnigena_S30_bc30__testmultiplegenomes.RAST.CDS.3577 or Lelliottia_amnigena_S30_bc30__testmultiplegenomes.RAST.CDS.3576).
- H+ + L-Glutamate + L-3-Cyanoalanine → H2O + CO2 + Gamma-Glutamyl-3-aminopropiononitrile in the cytosol. gamma glutamyltranspeptidase family protein (EC 2.3.2.2), encoded by Lelliottia_amnigena_S30_bc30__testmultiplegenomes.RAST.CDS.2477 or Lelliottia_amnigena_S30_bc30__testmultiplegenomes.RAST.CDS.1296 or Lelliottia_amnigena_S30_bc30__testmultiplegenomes.RAST.CDS.2478.
- H2O + alaglu ⇌ L-Glutamate + L-Alanine in the cytosol. methionyl aminopeptidase, encoded by (Lelliottia_amnigena_S30_bc30__testmultiplegenomes.RAST.CDS.598 or Lelliottia_amnigena_S30_bc30__testmultiplegenomes.RAST.CDS.1348) or Lelliottia_amnigena_S30_bc30__testmultiplegenomes.RAST.CDS.767 or Lelliottia_amnigena_S30_bc30__testmultiplegenomes.RAST.CDS.646 or (Lelliottia_amnigena_S30_bc30__testmultiplegenomes.RAST.CDS.2704 or Lelliottia_amnigena_S30_bc30__testmultiplegenomes.RAST.CDS.3477) or Lelliottia_amnigena_S30_bc30__testmultiplegenomes.RAST.CDS.767 or Lelliottia_amnigena_S30_bc30__testmultiplegenomes.RAST.CDS.3435.
- H2O + alaasp ⇌ L-Alanine + L-Aspartate in the cytosol. RXN0 6975c (EC 3.4.13.18), encoded by (Lelliottia_amnigena_S30_bc30__testmultiplegenomes.RAST.CDS.1348 or Lelliottia_amnigena_S30_bc30__testmultiplegenomes.RAST.CDS.598) or Lelliottia_amnigena_S30_bc30__testmultiplegenomes.RAST.CDS.767 or Lelliottia_amnigena_S30_bc30__testmultiplegenomes.RAST.CDS.646 or (Lelliottia_amnigena_S30_bc30__testmultiplegenomes.RAST.CDS.2704 or Lelliottia_amnigena_S30_bc30__testmultiplegenomes.RAST.CDS.3477) or Lelliottia_amnigena_S30_bc30__testmultiplegenomes.RAST.CDS.767 or Lelliottia_amnigena_S30_bc30__testmultiplegenomes.RAST.CDS.3435.
- H2O + H+ + metala ⇌ L-Methionine + L-Alanine in the cytosol. methionyl aminopeptidase, encoded by (Lelliottia_amnigena_S30_bc30__testmultiplegenomes.RAST.CDS.1348 or Lelliottia_amnigena_S30_bc30__testmultiplegenomes.RAST.CDS.598) or Lelliottia_amnigena_S30_bc30__testmultiplegenomes.RAST.CDS.767 or Lelliottia_amnigena_S30_bc30__testmultiplegenomes.RAST.CDS.646 or (Lelliottia_amnigena_S30_bc30__testmultiplegenomes.RAST.CDS.2704 or Lelliottia_amnigena_S30_bc30__testmultiplegenomes.RAST.CDS.3477) or Lelliottia_amnigena_S30_bc30__testmultiplegenomes.RAST.CDS.767 or Lelliottia_amnigena_S30_bc30__testmultiplegenomes.RAST.CDS.3435.
- H2O + alagln ⇌ L-Glutamine + L-Alanine in the cytosol. RXN0 6976c (EC 3.4.13.18), encoded by (Lelliottia_amnigena_S30_bc30__testmultiplegenomes.RAST.CDS.1348 or Lelliottia_amnigena_S30_bc30__testmultiplegenomes.RAST.CDS.598) or Lelliottia_amnigena_S30_bc30__testmultiplegenomes.RAST.CDS.767 or Lelliottia_amnigena_S30_bc30__testmultiplegenomes.RAST.CDS.646 or (Lelliottia_amnigena_S30_bc30__testmultiplegenomes.RAST.CDS.3477 or Lelliottia_amnigena_S30_bc30__testmultiplegenomes.RAST.CDS.2704) or Lelliottia_amnigena_S30_bc30__testmultiplegenomes.RAST.CDS.767 or Lelliottia_amnigena_S30_bc30__testmultiplegenomes.RAST.CDS.3435.
- H2O + L-alanylglycine ⇌ L-Alanine + Glycine in the cytosol. RXN0 6977c (EC 3.4.13.18), encoded by (Lelliottia_amnigena_S30_bc30__testmultiplegenomes.RAST.CDS.1348 or Lelliottia_amnigena_S30_bc30__testmultiplegenomes.RAST.CDS.598) or Lelliottia_amnigena_S30_bc30__testmultiplegenomes.RAST.CDS.767 or Lelliottia_amnigena_S30_bc30__testmultiplegenomes.RAST.CDS.646 or (Lelliottia_amnigena_S30_bc30__testmultiplegenomes.RAST.CDS.2704 or Lelliottia_amnigena_S30_bc30__testmultiplegenomes.RAST.CDS.3477) or Lelliottia_amnigena_S30_bc30__testmultiplegenomes.RAST.CDS.767 or Lelliottia_amnigena_S30_bc30__testmultiplegenomes.RAST.CDS.3435.
- H2O + L alaninylhistidine ⇌ L-Alanine + L-Histidine in the cytosol. RXN0 6978c (EC 3.4.13.18), encoded by (Lelliottia_amnigena_S30_bc30__testmultiplegenomes.RAST.CDS.598 or Lelliottia_amnigena_S30_bc30__testmultiplegenomes.RAST.CDS.1348) or Lelliottia_amnigena_S30_bc30__testmultiplegenomes.RAST.CDS.767 or Lelliottia_amnigena_S30_bc30__testmultiplegenomes.RAST.CDS.646 or (Lelliottia_amnigena_S30_bc30__testmultiplegenomes.RAST.CDS.2704 or Lelliottia_amnigena_S30_bc30__testmultiplegenomes.RAST.CDS.3477) or Lelliottia_amnigena_S30_bc30__testmultiplegenomes.RAST.CDS.767 or Lelliottia_amnigena_S30_bc30__testmultiplegenomes.RAST.CDS.3435.
- H2O + L alaninylthreonine ⇌ L-Alanine + L-Threonine in the cytosol. methionyl aminopeptidase, encoded by (Lelliottia_amnigena_S30_bc30__testmultiplegenomes.RAST.CDS.598 or Lelliottia_amnigena_S30_bc30__testmultiplegenomes.RAST.CDS.1348) or Lelliottia_amnigena_S30_bc30__testmultiplegenomes.RAST.CDS.767 or Lelliottia_amnigena_S30_bc30__testmultiplegenomes.RAST.CDS.646 or (Lelliottia_amnigena_S30_bc30__testmultiplegenomes.RAST.CDS.2704 or Lelliottia_amnigena_S30_bc30__testmultiplegenomes.RAST.CDS.3477) or Lelliottia_amnigena_S30_bc30__testmultiplegenomes.RAST.CDS.767 or Lelliottia_amnigena_S30_bc30__testmultiplegenomes.RAST.CDS.3435.
- H2O + L Glycinylmethionine ⇌ L-Methionine + Glycine in the cytosol. RXN0 6974c (EC 3.4.13.18), encoded by (Lelliottia_amnigena_S30_bc30__testmultiplegenomes.RAST.CDS.598 or Lelliottia_amnigena_S30_bc30__testmultiplegenomes.RAST.CDS.1348) or Lelliottia_amnigena_S30_bc30__testmultiplegenomes.RAST.CDS.767 or Lelliottia_amnigena_S30_bc30__testmultiplegenomes.RAST.CDS.646 or (Lelliottia_amnigena_S30_bc30__testmultiplegenomes.RAST.CDS.3477 or Lelliottia_amnigena_S30_bc30__testmultiplegenomes.RAST.CDS.2704) or Lelliottia_amnigena_S30_bc30__testmultiplegenomes.RAST.CDS.767 or Lelliottia_amnigena_S30_bc30__testmultiplegenomes.RAST.CDS.3435.
- H2O + glyasp ⇌ L-Aspartate + Glycine in the cytosol. RXN0 6987c (EC 3.4.13.18), encoded by (Lelliottia_amnigena_S30_bc30__testmultiplegenomes.RAST.CDS.1348 or Lelliottia_amnigena_S30_bc30__testmultiplegenomes.RAST.CDS.598) or Lelliottia_amnigena_S30_bc30__testmultiplegenomes.RAST.CDS.767 or Lelliottia_amnigena_S30_bc30__testmultiplegenomes.RAST.CDS.646 or (Lelliottia_amnigena_S30_bc30__testmultiplegenomes.RAST.CDS.3477 or Lelliottia_amnigena_S30_bc30__testmultiplegenomes.RAST.CDS.2704) or Lelliottia_amnigena_S30_bc30__testmultiplegenomes.RAST.CDS.767 or Lelliottia_amnigena_S30_bc30__testmultiplegenomes.RAST.CDS.3435.
- H2O + glyasn ⇌ Glycine + L-Asparagine in the cytosol. methionyl aminopeptidase, encoded by (Lelliottia_amnigena_S30_bc30__testmultiplegenomes.RAST.CDS.1348 or Lelliottia_amnigena_S30_bc30__testmultiplegenomes.RAST.CDS.598) or Lelliottia_amnigena_S30_bc30__testmultiplegenomes.RAST.CDS.767 or Lelliottia_amnigena_S30_bc30__testmultiplegenomes.RAST.CDS.646 or (Lelliottia_amnigena_S30_bc30__testmultiplegenomes.RAST.CDS.2704 or Lelliottia_amnigena_S30_bc30__testmultiplegenomes.RAST.CDS.3477) or Lelliottia_amnigena_S30_bc30__testmultiplegenomes.RAST.CDS.767 or Lelliottia_amnigena_S30_bc30__testmultiplegenomes.RAST.CDS.3435.
- H2O + L glycinylglutamine ⇌ L-Glutamine + Glycine in the cytosol. RXN0 6983c (EC 3.4.13.18), encoded by (Lelliottia_amnigena_S30_bc30__testmultiplegenomes.RAST.CDS.1348 or Lelliottia_amnigena_S30_bc30__testmultiplegenomes.RAST.CDS.598) or Lelliottia_amnigena_S30_bc30__testmultiplegenomes.RAST.CDS.767 or Lelliottia_amnigena_S30_bc30__testmultiplegenomes.RAST.CDS.646 or (Lelliottia_amnigena_S30_bc30__testmultiplegenomes.RAST.CDS.3477 or Lelliottia_amnigena_S30_bc30__testmultiplegenomes.RAST.CDS.2704) or Lelliottia_amnigena_S30_bc30__testmultiplegenomes.RAST.CDS.767 or Lelliottia_amnigena_S30_bc30__testmultiplegenomes.RAST.CDS.3435.
- H2O + Glycylleucine ⇌ Glycine + L-Leucine in the cytosol. Gly Leu aminopeptidase (EC 3.4.11.2), encoded by (Lelliottia_amnigena_S30_bc30__testmultiplegenomes.RAST.CDS.1348 or Lelliottia_amnigena_S30_bc30__testmultiplegenomes.RAST.CDS.598) or Lelliottia_amnigena_S30_bc30__testmultiplegenomes.RAST.CDS.767 or Lelliottia_amnigena_S30_bc30__testmultiplegenomes.RAST.CDS.646 or (Lelliottia_amnigena_S30_bc30__testmultiplegenomes.RAST.CDS.2704 or Lelliottia_amnigena_S30_bc30__testmultiplegenomes.RAST.CDS.3477) or Lelliottia_amnigena_S30_bc30__testmultiplegenomes.RAST.CDS.767 or Lelliottia_amnigena_S30_bc30__testmultiplegenomes.RAST.CDS.3435.
- H2O + Glycylphenylalanine ⇌ Glycine + L-Phenylalanine in the cytosol. Gly Phe aminopeptidase (EC 3.4.11.2), encoded by (Lelliottia_amnigena_S30_bc30__testmultiplegenomes.RAST.CDS.1348 or Lelliottia_amnigena_S30_bc30__testmultiplegenomes.RAST.CDS.598) or Lelliottia_amnigena_S30_bc30__testmultiplegenomes.RAST.CDS.767 or Lelliottia_amnigena_S30_bc30__testmultiplegenomes.RAST.CDS.646 or (Lelliottia_amnigena_S30_bc30__testmultiplegenomes.RAST.CDS.3477 or Lelliottia_amnigena_S30_bc30__testmultiplegenomes.RAST.CDS.2704) or Lelliottia_amnigena_S30_bc30__testmultiplegenomes.RAST.CDS.767 or Lelliottia_amnigena_S30_bc30__testmultiplegenomes.RAST.CDS.3435.
- H2O + glytyr ⇌ Glycine + L-Tyrosine in the cytosol. Gly Try aminopeptidase (EC 3.4.11.2), encoded by (Lelliottia_amnigena_S30_bc30__testmultiplegenomes.RAST.CDS.598 or Lelliottia_amnigena_S30_bc30__testmultiplegenomes.RAST.CDS.1348) or Lelliottia_amnigena_S30_bc30__testmultiplegenomes.RAST.CDS.767 or Lelliottia_amnigena_S30_bc30__testmultiplegenomes.RAST.CDS.646 or (Lelliottia_amnigena_S30_bc30__testmultiplegenomes.RAST.CDS.3477 or Lelliottia_amnigena_S30_bc30__testmultiplegenomes.RAST.CDS.2704) or Lelliottia_amnigena_S30_bc30__testmultiplegenomes.RAST.CDS.767 or Lelliottia_amnigena_S30_bc30__testmultiplegenomes.RAST.CDS.3435.
- H2O + L-Methionine + Oxidized thioredoxin ⇌ Reduced thioredoxin + L-methionine-R-sulfoxide in the cytosol. L methionine thioredoxin disulfide S oxidoreductase L methionine R S oxide forming (EC 1.8.4.14), encoded by Lelliottia_amnigena_S30_bc30__testmultiplegenomes.RAST.CDS.4138.
- Adenosine 5'-phosphosulfate + Reduced thioredoxin → H+ + AMP + Sulfite + Oxidized thioredoxin in the cytosol. AMP sulfite thioredoxin disulfide oxidoreductaseadenosine 5 phosphosulfate forming (EC 1.8.4.10), encoded by Lelliottia_amnigena_S30_bc30__testmultiplegenomes.RAST.CDS.3160.
- 3'-Phosphoadenylyl sulfate + grxr ⇌ H+ + Adenosine 3',5'-bisphosphate + Sulfite + grxo in the cytosol. phosphoadenylyl sulfate reductase glutaredoxin (EC 1.8.4.8), encoded by Lelliottia_amnigena_S30_bc30__testmultiplegenomes.RAST.CDS.1985 or Lelliottia_amnigena_S30_bc30__testmultiplegenomes.RAST.CDS.520 or Lelliottia_amnigena_S30_bc30__testmultiplegenomes.RAST.CDS.746.
- ADP + grxr ⇌ H2O + DADP + grxo in the cytosol. ribonucleoside diphosphate reductase ADP glutaredoxin, encoded by Lelliottia_amnigena_S30_bc30__testmultiplegenomes.RAST.CDS.520 or Lelliottia_amnigena_S30_bc30__testmultiplegenomes.RAST.CDS.746.
- H+ + GMP + DATP ⇌ GDP + DADP in the cytosol. Guanylate kinase, encoded by Lelliottia_amnigena_S30_bc30__testmultiplegenomes.RAST.CDS.2020.
- GDP + grxr ⇌ H2O + DGDP + grxo in the cytosol. ribonucleoside diphosphate reductase GDP glutaredoxin, encoded by Lelliottia_amnigena_S30_bc30__testmultiplegenomes.RAST.CDS.1985.
- CDP + grxr ⇌ H2O + DCDP + grxo in the cytosol. ribonucleoside diphosphate reductase CDP glutaredoxin, encoded by Lelliottia_amnigena_S30_bc30__testmultiplegenomes.RAST.CDS.746 or Lelliottia_amnigena_S30_bc30__testmultiplegenomes.RAST.CDS.520.
- UDP + grxr ⇌ H2O + DUDP + grxo in the cytosol. ribonucleoside diphosphate reductase UDP glutaredoxin, encoded by Lelliottia_amnigena_S30_bc30__testmultiplegenomes.RAST.CDS.520 or Lelliottia_amnigena_S30_bc30__testmultiplegenomes.RAST.CDS.1985 or Lelliottia_amnigena_S30_bc30__testmultiplegenomes.RAST.CDS.746.
- H2O + Adenosine 3',5'-bisphosphate → Phosphate + AMP in the cytosol. Adenosine 3 5 bisphosphate 3 phosphohydrolase (EC 3.1.3.7), encoded by Lelliottia_amnigena_S30_bc30__testmultiplegenomes.RAST.CDS.1697.
- H2O + Oxidized thioredoxin + peptmet_L ⇌ Reduced thioredoxin + peptmetox_L in the cytosol. peptide methionine thioredoxin disulfide S oxidoreductase (EC 1.8.4.12), encoded by Lelliottia_amnigena_S30_bc30__testmultiplegenomes.RAST.CDS.402.
- O-Acetyl-L-serine + Thiosulfate + Reduced thioredoxin → H+ + Acetate + L-Cysteine + Sulfite + Oxidized thioredoxin in the cytosol. O3 acetyl L serine thiosulfate 2 amino 2 carboxyethyltransferase reducing L cysteine forming (EC 2.5.1.47, 2.5.1.49), encoded by Lelliottia_amnigena_S30_bc30__testmultiplegenomes.RAST.CDS.3523.
- Reduced thioredoxin + L-Methionine Sulfoxide ⇌ H2O + L-Methionine + Oxidized thioredoxin in the cytosol. L methionine S oxide reductase (EC 1.8.4.5), encoded by Lelliottia_amnigena_S30_bc30__testmultiplegenomes.RAST.CDS.1933 or Lelliottia_amnigena_S30_bc30__testmultiplegenomes.RAST.CDS.1934.
- Hydrogen peroxide + Reduced thioredoxin → 2 H2O + Oxidized thioredoxin in the cytosol. hydrogen peroxide reductase thioredoxin (EC 1.11.1.-), encoded by Lelliottia_amnigena_S30_bc30__testmultiplegenomes.RAST.CDS.3484.
- Fumarate + Menaquinol 8 ⇌ Succinate + Menaquinone 8 in the cytosol. fumarate reductase (EC 1.3.99.1), encoded by Lelliottia_amnigena_S30_bc30__testmultiplegenomes.RAST.CDS.1748 and Lelliottia_amnigena_S30_bc30__testmultiplegenomes.RAST.CDS.877 and Lelliottia_amnigena_S30_bc30__testmultiplegenomes.RAST.CDS.876 and Lelliottia_amnigena_S30_bc30__testmultiplegenomes.RAST.CDS.1749.
- dhor_S + Menaquinone 8 → Orotate + Menaquinol 8 in the cytosol. dihydroorotic acid menaquinone 8 (EC 1.3.3.1), encoded by Lelliottia_amnigena_S30_bc30__testmultiplegenomes.RAST.CDS.638.
- L-Lactate + Menaquinone 8 → Pyruvate + Menaquinol 8 in the cytosol. L Lactate dehydrogenase menaquinone (EC 1.1.2.3), encoded by Lelliottia_amnigena_S30_bc30__testmultiplegenomes.RAST.CDS.4657 or Lelliottia_amnigena_S30_bc30__testmultiplegenomes.RAST.CDS.1980.
- Pyruvate + CTP → H+ + Phosphoenolpyruvate + CDP in the cytosol. CTP pyruvate 2 O phosphotransferase (EC 2.7.1.40), encoded by Lelliottia_amnigena_S30_bc30__testmultiplegenomes.RAST.CDS.4117 or Lelliottia_amnigena_S30_bc30__testmultiplegenomes.RAST.CDS.279.
- Pyruvate + UTP → H+ + UDP + Phosphoenolpyruvate in the cytosol. UTP pyruvate 2 O phosphotransferase (EC 2.7.1.40), encoded by Lelliottia_amnigena_S30_bc30__testmultiplegenomes.RAST.CDS.279 or Lelliottia_amnigena_S30_bc30__testmultiplegenomes.RAST.CDS.4117.
- L-Malate + Menaquinone 8 → Oxaloacetate + Menaquinol 8 in the cytosol. Malate dehydrogenase menaquinone 8 as acceptor (EC 1.1.99.16), encoded by Lelliottia_amnigena_S30_bc30__testmultiplegenomes.RAST.CDS.3662.
- H+ + Nicotinamide adenine dinucleotide - reduced + Menaquinone 8 → Nicotinamide adenine dinucleotide + Menaquinol 8 in the cytosol. NADH dehydrogenase menaquinone 8 0 protons (EC 1.6.5.3), encoded by Lelliottia_amnigena_S30_bc30__testmultiplegenomes.RAST.CDS.467 or Lelliottia_amnigena_S30_bc30__testmultiplegenomes.RAST.CDS.4522.
- 3 Fumarate + Protoporphyrinogen IX ⇌ Protoporphyrin + 3 Succinate in the cytosol. protoporphyrinogen oxidase anaerobic (EC 1.3.3.4), encoded by Lelliottia_amnigena_S30_bc30__testmultiplegenomes.RAST.CDS.2369.
- H2O + Glycerophosphoserine ⇌ H+ + L-Serine + Glycerol 3-phosphate in the cytosol. Glycerophosphodiester phosphodiesterase Glycerophosphoserine (EC 3.1.4.46), encoded by Lelliottia_amnigena_S30_bc30__testmultiplegenomes.RAST.CDS.2475.
- H2O + 1-tetradecanoyl-sn-glycerol 3-phosphate ⇌ H+ + Glycerol 3-phosphate + Tetradecanoate (n-C14:0) in the cytosol. Lysophospholipase L1 2 acylglycerophosphotidate n C14 0 periplasm (EC 3.1.1.5), encoded by Lelliottia_amnigena_S30_bc30__testmultiplegenomes.RAST.CDS.2341 or Lelliottia_amnigena_S30_bc30__testmultiplegenomes.RAST.CDS.2342.
- H2O + 2-tetradecanoyl-sn-glycerol 3-phosphate ⇌ 2 H+ + Glycerol 3-phosphate + Tetradecanoate (n-C14:0) in the cytosol. Lysophospholipase L2 2 acylglycerophosphotidate n C14 0 (EC 3.1.1.5), encoded by Lelliottia_amnigena_S30_bc30__testmultiplegenomes.RAST.CDS.2342 or Lelliottia_amnigena_S30_bc30__testmultiplegenomes.RAST.CDS.2341.
- H2O + 2-hexadecanoyl-sn-glycerol 3-phosphate ⇌ 2 H+ + Glycerol 3-phosphate + Hexadecanoate (n-C16:0) in the cytosol. Lysophospholipase L2 2 acylglycerophosphotidate n C16 0 (EC 3.1.1.5), encoded by Lelliottia_amnigena_S30_bc30__testmultiplegenomes.RAST.CDS.2342 or Lelliottia_amnigena_S30_bc30__testmultiplegenomes.RAST.CDS.2341.
- H2O + 2-hexadec-9-enoyl-sn-glycerol 3-phosphate ⇌ 2 H+ + Glycerol 3-phosphate + Hexadecenoate (n-C16:1) in the cytosol. Lysophospholipase L2 2 acylglycerophosphotidate n C16 1 (EC 3.1.1.5), encoded by Lelliottia_amnigena_S30_bc30__testmultiplegenomes.RAST.CDS.2342 or Lelliottia_amnigena_S30_bc30__testmultiplegenomes.RAST.CDS.2341.
- H2O + 2-octadecanoyl-sn-glycerol 3-phosphate ⇌ 2 H+ + Glycerol 3-phosphate + Octadecanoate (n-C18:0) in the cytosol. Lysophospholipase L2 2 acylglycerophosphotidate n C18 0 (EC 3.1.1.5), encoded by Lelliottia_amnigena_S30_bc30__testmultiplegenomes.RAST.CDS.2341 or Lelliottia_amnigena_S30_bc30__testmultiplegenomes.RAST.CDS.2342.
- H2O + 2-octadec-11-enoyl-sn-glycerol 3-phosphate ⇌ 2 H+ + Glycerol 3-phosphate + Octadecenoate (n-C18:1) in the cytosol. Lysophospholipase L2 2 acylglycerophosphotidate n C18 1 (EC 3.1.1.5), encoded by Lelliottia_amnigena_S30_bc30__testmultiplegenomes.RAST.CDS.2342 or Lelliottia_amnigena_S30_bc30__testmultiplegenomes.RAST.CDS.2341.
- Glycerol 3-phosphate + CDP-1,2-didodecanoylglycerol ⇌ CMP + Phosphatidylglycerophosphate (didodecanoyl, n-C12:0) in the cytosol. Phosphatidylglycerol synthase n C12 0 (EC 2.7.8.5), encoded by Lelliottia_amnigena_S30_bc30__testmultiplegenomes.RAST.CDS.4026.
- H2O + Phosphatidylglycerophosphate (didodecanoyl, n-C12:0) → H+ + Phosphate + Phosphatidylglycerol (didodecanoyl, n-C12:0) in the cytosol. phosphatidylglycerol phosphate phosphatase periplasm n C14 0 (EC 3.1.3.27), encoded by Lelliottia_amnigena_S30_bc30__testmultiplegenomes.RAST.CDS.4355.
- Glycerol 3-phosphate + CDP-1,2-ditetradecanoylglycerol ⇌ CMP + Phosphatidylglycerophosphate (ditetradecanoyl, n-C14:0) in the cytosol. Phosphatidylglycerol synthase n C14 0 (EC 2.7.8.5), encoded by Lelliottia_amnigena_S30_bc30__testmultiplegenomes.RAST.CDS.4026.
- H2O + Phosphatidylglycerophosphate (ditetradecanoyl, n-C14:0) → H+ + Phosphate + Phosphatidylglycerol (ditetradecanoyl, n-C14:0) in the cytosol. phosphatidylglycerol phosphate phosphatase periplasm n C14 0 (EC 3.1.3.27), encoded by Lelliottia_amnigena_S30_bc30__testmultiplegenomes.RAST.CDS.4355.
- Glycerol 3-phosphate + CDP-1,2-ditetradec-7-enoylglycerol ⇌ CMP + Phosphatidylglycerophosphate (ditetradec-7-enoyl, n-C14:1) in the cytosol. Phosphatidylglycerol synthase n C14 1 (EC 2.7.8.5), encoded by Lelliottia_amnigena_S30_bc30__testmultiplegenomes.RAST.CDS.4026.
- H2O + Phosphatidylglycerophosphate (ditetradec-7-enoyl, n-C14:1) → H+ + Phosphate + Phosphatidylglycerol (ditetradec-7-enoyl, n-C14:1) in the cytosol. phosphatidylglycerol phosphate phosphatase periplasm n C14 1 (EC 3.1.3.27), encoded by Lelliottia_amnigena_S30_bc30__testmultiplegenomes.RAST.CDS.4355.
- Glycerol 3-phosphate + CDP-1,2-dihexadecanoylglycerol ⇌ CMP + Phosphatidylglycerophosphate (dihexadecanoyl, n-C16:0) in the cytosol. Phosphatidylglycerol synthase n C16 0 (EC 2.7.8.5), encoded by Lelliottia_amnigena_S30_bc30__testmultiplegenomes.RAST.CDS.4026.
- H2O + Phosphatidylglycerophosphate (dihexadecanoyl, n-C16:0) → H+ + Phosphate + Phosphatidylglycerol (dihexadecanoyl, n-C16:0) in the cytosol. phosphatidylglycerol phosphate phosphatase periplasm n C16 0 (EC 3.1.3.27), encoded by Lelliottia_amnigena_S30_bc30__testmultiplegenomes.RAST.CDS.4355.
- Phosphatidylglycerol (dihexadecanoyl, n-C16:0) + alipp ⇌ H+ + 2-Acyl-sn-glycero-3-phosphoglycerol (n-C16:0) + lipp in the cytosol. apolipoprotein N acyltransferase phosphatidylglycerol periplasm, encoded by Lelliottia_amnigena_S30_bc30__testmultiplegenomes.RAST.CDS.919.
- ATP + Hexadecanoate (n-C16:0) + 2-Acyl-sn-glycero-3-phosphoglycerol (n-C16:0) → H+ + Diphosphate + AMP + Phosphatidylglycerol (dihexadecanoyl, n-C16:0) in the cytosol. 2 acyl glycerophospho glycerol acyltransferase n C16 0 (EC 2.3.1.40), encoded by Lelliottia_amnigena_S30_bc30__testmultiplegenomes.RAST.CDS.3100 or Lelliottia_amnigena_S30_bc30__testmultiplegenomes.RAST.CDS.3100.
- H2O + 2-Acyl-sn-glycero-3-phosphoglycerol (n-C16:0) ⇌ H+ + Hexadecanoate (n-C16:0) + Glycerophosphoglycerol in the cytosol. Lysophospholipase L2 2 acylglycerophosphoglycerol n C16 0 (EC 3.1.1.5), encoded by Lelliottia_amnigena_S30_bc30__testmultiplegenomes.RAST.CDS.2341 or Lelliottia_amnigena_S30_bc30__testmultiplegenomes.RAST.CDS.2342.